Organism: Candidatus Lokiarchaeum ossiferum, genome GCA_025839675.1 (Asgardarchaeota); 4 of 9 orthologous groups of one pathway present.

- FolE, GTP cyclohydrolase I (COG0302; EC 3.5.4.16): NEF87_004215 (UYP47930.1, 180 aa)
- NIF3, GTP cyclohydrolase II (COG0327; EC 3.5.4.16): NEF87_002737 (UYP46452.1, 259 aa)
- FolP, Dihydropteroate synthase (COG0294; EC 2.5.1.15): NEF87_004224 (UYP47939.1, 541 aa), NEF87_004582 (UYP48297.1, 430 aa)
- FolA, Dihydrofolate reductase (COG0262; EC 1.5.1.3): NEF87_000654 (UYP44369.1, 200 aa)
Not found in this genome: FolE2 (COG1469), PhoA (COG1785), FolB (COG1539), FolK (COG0801), FolC (COG0285)

Pathway or system: Folate biosynthesis.
